# Fbxw8
Organism: Mus musculus (translated from human by orthology)
Identifier: Q8BIA4
Protein name: F-box/WD repeat-containing protein 8

Regulation collected from pathway and interaction resources:
Foxp3 (Forkhead box protein P3) regulates transcription of Fbxw8 [HTRIdb; PMID 20554955]
Phosphorylation at Ser86 by Eef1a1 [PhosphoSite, SIGNOR; PMID 23142081]; Deptor [PhosphoSite, SIGNOR; PMID 23142081]; Rictor [PhosphoSite, SIGNOR; PMID 23142081]; Prr5 [PhosphoSite, SIGNOR; PMID 23142081]; Mlst8 [PhosphoSite, SIGNOR; PMID 23142081]; Mtor [PhosphoSite, SIGNOR; PMID 23142081]
Binding partners, no direction known: Cul7 [BioGRID, HINT, HPRD, InnateDB; PMID 23029530, 12904573, 21572988, 34478796, 35982156, 10531037]; Skp1 [HINT, HPRD, IntAct, SPIKE; PMID 15070733, 20596027, 21572988, 33961781, 34478796, 35982156, 10531037, 12481031, 17145710]